A KEGG organism pathway
Organism: Aeromonas media (Prokaryotes > Bacteria > other Gammaproteobacteria > Aeromonas)
The steps and any description are KEGG's general ones. This genome's genes are matched to them by orthology.
Only part of this genome's gene assignments is listed here.

[Reaction sequence 1]
(1) Oxaloacetate + Propanoyl-CoA <=> 2-Methylcitrate. 2-Methylcitrate + CoA <=> Propanoyl-CoA + Oxaloacetate + H2O (R00931, EC 2.3.3.5). Catalysed by 2-methylcitrate synthase: B224_2927.
(2) 2-Methylcitrate => 2-Methyl-trans-aconitate. 2-Methylcitrate <=> 2-Methyl-trans-aconitate + H2O (R11263, EC 4.2.1.117). Catalysed by 2-methylcitrate dehydratase (2-methyl-trans-aconitate forming): B224_2929.
(3) 2-Methyl-trans-aconitate <=> (Z)-But-2-ene-1,2,3-tricarboxylate (R11264, EC 5.3.3.-). Catalysed by 2-methylaconitate isomerase: B224_2931.
(4) (Z)-But-2-ene-1,2,3-tricarboxylate <=> (2S,3R)-3-Hydroxybutane-1,2,3-tricarboxylate. (2S,3R)-3-Hydroxybutane-1,2,3-tricarboxylate <=> (Z)-But-2-ene-1,2,3-tricarboxylate + H2O (R04425, EC 4.2.1.99). Catalysed by aconitate hydratase 2 / 2-methylisocitrate dehydratase: B224_0132.
(5) (2S,3R)-3-Hydroxybutane-1,2,3-tricarboxylate <=> Succinate. (2S,3R)-3-Hydroxybutane-1,2,3-tricarboxylate <=> Pyruvate + Succinate (R00409, EC 4.1.3.30). Catalysed by isocitrate/methylisocitrate lyase: B224_3225; methylisocitrate lyase: B224_2925.
(6) Succinate => Fumarate. Quinone + Succinate <=> Hydroquinone + Fumarate (R02164, EC 1.3.5.1). Catalysed by succinate dehydrogenase flavoprotein subunit: B224_2700; succinate dehydrogenase iron-sulfur subunit: B224_2699; succinate dehydrogenase cytochrome b subunit: B224_2703; succinate dehydrogenase membrane anchor subunit: B224_2702; succinate dehydrogenase flavoprotein subunit: B224_0930; succinate dehydrogenase iron-sulfur subunit: B224_0932; succinate dehydrogenase subunit C: B224_0933; succinate dehydrogenase subunit D: B224_0934.
(7) Fumarate => (S)-Malate. (S)-Malate <=> Fumarate + H2O (R01082, EC 4.2.1.2). Catalysed by fumarate hydratase, class I: B224_2048; fumarate hydratase, class II: B224_4270.
(8) (S)-Malate => Oxaloacetate. (S)-Malate + NAD+ <=> Oxaloacetate + NADH + H+ (R00342, EC 1.1.1.37). Catalysed by malate dehydrogenase: B224_4585.

[Further reactions]
  Propenoyl-CoA <=> 3-Hydroxypropionyl-CoA. 3-Hydroxypropionyl-CoA <=> Propenoyl-CoA + H2O (R03045, EC 4.2.1.17). Catalysed by 3-hydroxyacyl-CoA dehydrogenase / enoyl-CoA hydratase / 3-hydroxybutyryl-CoA epimerase: B224_2161; 3-hydroxyacyl-CoA dehydrogenase / enoyl-CoA hydratase / 3-hydroxybutyryl-CoA epimerase / enoyl-CoA isomerase: B224_5673.
  3-Oxopropanoate => Acetyl-CoA. 3-Oxopropanoate + CoA + NAD+ <=> Acetyl-CoA + CO2 + NADH + H+ (R00705, EC 1.2.1.18, 1.2.1.27). Catalysed by malonate-semialdehyde dehydrogenase (acetylating) / methylmalonate-semialdehyde dehydrogenase: B224_5467.
  3-Oxopropanoate => Acetyl-CoA. 3-Oxopropanoate + CoA + NADP+ <=> Acetyl-CoA + CO2 + NADPH + H+ (R00706, EC 1.2.1.18). Catalysed by malonate-semialdehyde dehydrogenase (acetylating) / methylmalonate-semialdehyde dehydrogenase: B224_5467.
  Propanoyl-CoA <=> Propionyladenylate. Propionyladenylate + CoA <=> AMP + Propanoyl-CoA (R00926, EC 6.2.1.1). Catalysed by acetyl-CoA synthetase: B224_0798.
  Propionyladenylate <=> Propanoate. ATP + Propanoate <=> Diphosphate + Propionyladenylate (R01354, EC 6.2.1.1). Catalysed by acetyl-CoA synthetase: B224_0798.
  Propanoyl phosphate <=> Propanoyl-CoA. Propanoyl-CoA + Orthophosphate <=> Propanoyl phosphate + CoA (R00921, EC 2.3.1.8). Catalysed by phosphate acetyltransferase: B224_4452.
  2-Oxobutanoate <=> Propanoyl-CoA. 2-Oxobutanoate + CoA <=> Propanoyl-CoA + Formate (R06987, EC 2.3.1.54). Catalysed by formate C-acetyltransferase: B224_2686.
  Thiamin diphosphate + 2-Oxobutanoate => 2-(alpha-Hydroxypropyl)thiamine diphosphate. 2-Oxobutanoate + Thiamin diphosphate <=> 2-(alpha-Hydroxypropyl)thiamine diphosphate + CO2 (R10996, EC 1.2.4.4). Catalysed by 2-oxoisovalerate dehydrogenase E1 component subunit alpha: B224_3292; 2-oxoisovalerate dehydrogenase E1 component subunit beta: B224_3291.
  2-(alpha-Hydroxypropyl)thiamine diphosphate + Enzyme N6-(lipoyl)lysine <=> Enzyme N6-(S-propyldihydrolipoyl)lysine + Thiamin diphosphate (R10997, EC 1.2.4.4). Catalysed by 2-oxoisovalerate dehydrogenase E1 component subunit alpha: B224_3292; 2-oxoisovalerate dehydrogenase E1 component subunit beta: B224_3291.
  Enzyme N6-(S-propyldihydrolipoyl)lysine => Enzyme N6-(dihydrolipoyl)lysine + Propanoyl-CoA. Propanoyl-CoA + Enzyme N6-(dihydrolipoyl)lysine <=> CoA + Enzyme N6-(S-propyldihydrolipoyl)lysine (R10998, EC 2.3.1.168). Catalysed by 2-oxoisovalerate dehydrogenase E2 component (dihydrolipoyl transacylase): B224_3290.
  Enzyme N6-(dihydrolipoyl)lysine => Enzyme N6-(lipoyl)lysine. Enzyme N6-(dihydrolipoyl)lysine + NAD+ <=> Enzyme N6-(lipoyl)lysine + NADH + H+ (R07618, EC 1.8.1.4). Catalysed by dihydrolipoyl dehydrogenase: B224_0125.
  Propanoate <=> Propanoyl phosphate. ATP + Propanoate <=> ADP + Propanoyl phosphate (R01353, EC 2.7.2.1). Catalysed by acetate kinase: B224_4449.
  Propenoyl-CoA => Propanoyl-CoA. Propanoyl-CoA + NADP+ <=> Propenoyl-CoA + NADPH + H+ (R00919, EC 1.3.1.-). Catalysed by acrylyl-CoA reductase (NADPH): B224_5706.
  3-Oxopropanoate <=> beta-Alanine. L-Alanine + 3-Oxopropanoate <=> Pyruvate + beta-Alanine (R00907, EC 2.6.1.18). Catalysed by beta-alanine--pyruvate transaminase: B224_5464.
  beta-Alanine <=> 3-Oxopropanoate. beta-Alanine + 2-Oxoglutarate <=> 3-Oxopropanoate + L-Glutamate (R00908, EC 2.6.1.19). Catalysed by 4-aminobutyrate aminotransferase / (S)-3-amino-2-methylpropionate transaminase / 5-aminovalerate transaminase: B224_3813.
  Acetyl-CoA => Malonyl-CoA. ATP + Acetyl-CoA + HCO3- <=> ADP + Orthophosphate + Malonyl-CoA (R00742, EC 6.4.1.2). Catalysed by acetyl-CoA carboxylase, biotin carboxylase subunit: B224_0793; acetyl-CoA carboxylase carboxyl transferase subunit alpha: B224_4041; acetyl-CoA carboxylase carboxyl transferase subunit beta: B224_2941; acetyl-CoA carboxylase biotin carboxyl carrier protein: B224_0795.
  (S)-Methylmalonate semialdehyde => Propanoyl-CoA. (S)-Methylmalonate semialdehyde + CoA + NAD+ <=> Propanoyl-CoA + CO2 + NADH + H+ (R00935, EC 1.2.1.27). Catalysed by malonate-semialdehyde dehydrogenase (acetylating) / methylmalonate-semialdehyde dehydrogenase: B224_5467.
  Succinate <=> Succinyl-CoA. ATP + Succinate + CoA <=> ADP + Orthophosphate + Succinyl-CoA (R00405, EC 6.2.1.5). Catalysed by succinyl-CoA synthetase alpha subunit: B224_2691; succinyl-CoA synthetase beta subunit: B224_2693.
  Glycerone phosphate => Methylglyoxal. Glycerone phosphate <=> Methylglyoxal + Orthophosphate (R01016, EC 4.2.3.3). Catalysed by methylglyoxal synthase: B224_0199.
  Hydroxyacetone => Propane-1,2-diol. Propane-1,2-diol + NAD+ <=> Hydroxyacetone + NADH + H+ (R10717, EC 1.1.1.6). Catalysed by glycerol dehydrogenase: B224_4966.
  (S)-Lactaldehyde <=> Methylglyoxal. (S)-Lactaldehyde + NAD+ <=> Methylglyoxal + NADH + H+ (R10715, EC 1.1.1.6). Catalysed by glycerol dehydrogenase: B224_4966.

Name of this pathway: Propanoate metabolism - Aeromonas media
KEGG pathway amed00640
Class: Metabolism > Carbohydrate metabolism

[Modules complete in this genome]
  Methylcitrate cycle (M00982)
